Plxdc2
Organism: Mus musculus (translated from human by orthology)
Identifier: Q9DC11
Protein name: Plexin domain-containing protein 2

Regulation collected from pathway and interaction resources:
- Serpinf1 (Pigment epithelium-derived factor) acts on Plxdc2 [ICELLNET, connectomeDB2020; PMID 25535841]
- Ar (Androgen receptor) regulates transcription of Plxdc2 [HTRIdb; PMID 20610535]